Organism: Kaistella flava (ex Peng et al. 2021). Proteins placed by automatic annotation (unreviewed entries).

Sub-pathway: S-adenosyl-L-methionine from L-methionine
Step 1 of 1: methionine adenosyltransferase (EC 2.5.1.6). Genes: metK (Q73A0000_13570, A0A7M2YD52)
  L-methionine + ATP + H2O = S-adenosyl-L-methionine + phosphate + diphosphate [RHEA:21080]

Pathway: S-adenosyl-L-methionine biosynthesis (amino-acid biosynthesis) in Kaistella flava (ex Peng et al. 2021).
